One subsystem of AGORA2 Bifidobacterium gallicum DSM 20093, a genome-scale metabolic model of Bifidobacterium gallicum DSM 20093, version 2.01: 4 reactions and 1 gene.

reaction | equation | compartment | EC | gene rule | PMID
Glycochenodeoxycholate hydrolysis by bile salt hydrolase (EC 3.5.1.24) | glycochenodeoxycholate + H2O -> chenodeoxycholate + Glycine + H+ | extracellular space | - | 561180.4.204.peg | -
Glycocholate hydrolysis by bile salt hydrolase (EC 3.5.1.24) | glycocholate + H2O -> Cholate + Glycine + H+ | extracellular space | - | 561180.4.204.peg | -
Taurochenodeoxycholate hydrolysis by bile salt hydrolase (EC 3.5.1.24, EC 3.5.1.74) | H2O + taurochenodeoxycholate -> chenodeoxycholate + H+ + Taurine | extracellular space | - | 561180.4.204.peg | -
Taurocholate hydrolysis by bile salt hydrolase (EC 3.5.1.24) | H2O + taurocholate -> Cholate + H+ + Taurine | extracellular space | - | 561180.4.204.peg | -

Subsystem: Bile acid metabolism